reductive TCA cycle II in Fistulifera solaris
Subsystem of 16bestgem Fistulifera solaris, a genome-scale metabolic model of Fistulifera solaris. It holds 6 reactions and 34 genes.

1. fumarate hydratase, class I
   (S)-malate ⇌ fumarate + H2O  (cytosol)
   Genes: (FisN_UnNu106 and FisN_9Hh362 and FisN_9Hu360 and FisN_9Lh362 and FisN_5Hu270) or (FisN_4Lh585 and FisN_4Hh585) or (FisN_14Hh278 and FisN_14Lh278) or (FisN_9Hu360 and FisN_9Lh362 and FisN_9Hh362)

2. succinate dehydrogenase (ubiquinone) cytochrome b560 subunit
   a menaquinol + fumarate ⇌ a menaquinone + succinate  (cytosol)
   Genes: (FisN_15Lh182 and FisN_15Hh182) or (FisN_10Lh148 and FisN_10Hh148) or (FisN_18Hh084 and FisN_18Lh084) or (FisN_11Hh010 and FisN_11Lh010) or (FisN_24Hh229 and FisN_24Lh229)

3. succinyl-CoA synthetase beta subunit
   succinate + coenzyme A + ATP ⇌ succinyl-CoA + ADP + phosphate  (cytosol)
   Genes: (FisN_9Lh080 and FisN_9Hh080) or (FisN_14Lh206 and FisN_14Hh206)

4. malate dehydrogenase
   (S)-malate + NAD+ ⇌ oxaloacetate + NADH + H+  (cytosol)
   Genes: (FisN_17Hh116 and FisN_17Lh116) or (FisN_17Lh106 and FisN_17Hh106) or (FisN_8Lh396 and FisN_8Hh396) or (FisN_8Lh356 and FisN_8Hh356)

5. citryl-CoA lyase
   (3S)-citryl-CoA ⇌ oxaloacetate + acetyl-CoA  (cytosol)
   Genes: FisN_5Lh141

6. pyruvate-ferredoxin/flavodoxin oxidoreductase
   pyruvate + coenzyme A + 2 an oxidized ferredoxin [iron-sulfur] cluster ⇌ acetyl-CoA + CO2 + 2 a reduced ferredoxin [iron-sulfur] cluster + H+  (cytosol)
   Genes: (FisN_11Lh327) or (FisN_11Hh327)

Genes: FisN_UnNu106, FisN_9Hh362, FisN_9Hu360, FisN_9Lh362, FisN_5Hu270, FisN_4Lh585, FisN_4Hh585, FisN_14Hh278, FisN_14Lh278, FisN_17Hh116, FisN_17Lh116, FisN_17Lh106, FisN_17Hh106, FisN_8Lh396, FisN_8Hh396, FisN_8Lh356, FisN_8Hh356, FisN_11Lh327, FisN_11Hh327, FisN_15Lh182, FisN_15Hh182, FisN_10Lh148, FisN_10Hh148, FisN_18Hh084, FisN_18Lh084, FisN_11Hh010, FisN_11Lh010, FisN_24Hh229, FisN_24Lh229, FisN_5Lh141, FisN_9Lh080, FisN_9Hh080, FisN_14Lh206, FisN_14Hh206